Cobalamin transport and metabolism - Delftia lacustris
KEGG pathway dla04980
Organism: Delftia lacustris (Prokaryotes > Bacteria > Betaproteobacteria > Delftia)
Genes are placed on KEGG's reference pathway by orthology. The organism may not use every step.
Class: Organismal Systems > Digestive system

## Interactions and regulation (reference wiring, genes placed by orthology)
* I6G47_22015 [MMAB] activates Cob(II)alamin by binding.
* Cobamide coenzyme activates scpA.
* Cobamide coenzyme binds meaB.
* meaB binds scpA.

## Genes
* I6G47_22015: cob(I)yrinic acid a,c-diamide adenosyltransferase [K00798; EC 2.5.1.17]
* meaB (I6G47_05390): methylmalonyl Co-A mutase-associated GTPase MeaB [K07588; EC 3.6.5.-]
* scpA (I6G47_05395): methylmalonyl-CoA mutase [K01847; EC 5.4.99.2]
* I6G47_22550: homocysteine S-methyltransferase family protein [K00548; EC 2.1.1.13]
* metH (I6G47_22870): methionine synthase [K00548; EC 2.1.1.13]
